Glycerophospholipid metabolism in Vibrio navarrensis ATCC 51183
Subsystem of EMBL GEMs Vibrio navarrensis ATCC 51183, a genome-scale metabolic model of Vibrio navarrensis ATCC 51183. It holds 148 reactions and 22 genes.
The model file names no subsystems; reactions are grouped by the subsystem or pathway that their identifiers have in BiGG, VMH, KEGG or MetaCyc, so a group may be only a fragment of its pathway.

1. Acyl-(acyl carrier protein):phosphate acyltransferase (C12:0)
   Dodecanoyl-ACP (n-C12:0ACP) + H+ + Phosphate → Acyl carrier protein + Dodecanoly-phosphate (n-C12:0)  (cytosol)
   Genes: acpP and plsX

2. Acyl-phosphate:glycerol-3-phosphate acyltransferase (C12:0)
   Dodecanoly-phosphate (n-C12:0) + Glycerol 3-phosphate → 1-dodecanoyl-sn-glycerol 3-phosphate + H+ + Phosphate  (cytosol)
   Genes: plsY

3. 1-tetradecanoyl-sn-glycerol 3-phosphate O-acyltransferase (n-C12:0), EC 2.3.1.51
   1-dodecanoyl-sn-glycerol 3-phosphate + Dodecanoyl-ACP (n-C12:0ACP) → Acyl carrier protein + 1,2-didodecanoyl-sn-glycerol 3-phosphate  (cytosol)
   Genes: EA26_RS05175 or EA26_RS18755

4. CDP-diacylglycerol synthetase (n-C12:0), EC 2.7.7.41
   CTP + H+ + 1,2-didodecanoyl-sn-glycerol 3-phosphate → CDP-1,2-didodecanoylglycerol + Diphosphate  (cytosol)
   Genes: EA26_RS16820

5. Phosphatidylglycerol synthase (n-C12:0), EC 2.7.8.5
   CDP-1,2-didodecanoylglycerol + Glycerol 3-phosphate → CMP + H+ + Phosphatidylglycerophosphate (didodecanoyl, n-C12:0)  (cytosol)
   Genes: pgsA

6. Phosphatidylglycerol phosphate phosphatase (n-C14:0), EC 3.1.3.27
   H2O + Phosphatidylglycerophosphate (didodecanoyl, n-C12:0) → Phosphatidylglycerol (didodecanoyl, n-C12:0) + Phosphate  (cytosol)
   Genes: pgpA or WP_081946336.1

7. Phosphatidylserine syntase (n-C12:0), EC 2.7.8.8
   CDP-1,2-didodecanoylglycerol + L-Serine → CMP + H+ + Phosphatidylserine (didodecanoyl, n-C12:0)  (cytosol)
   Genes: pssA

8. Phosphatidylserine decarboxylase (n-C12:0), EC 4.1.1.65
   H+ + Phosphatidylserine (didodecanoyl, n-C12:0) → CO2 + Phosphatidylethanolamine (didodecanoyl, n-C12:0)  (cytosol)
   Genes: asd

9. Phosphatidate phosphatase (n-C12:0)
   H2O + 1,2-didodecanoyl-sn-glycerol 3-phosphate → 1,2-Diacyl-sn-glycerol (didodecanoyl, n-C12:0) + Phosphate  (cytosol)
   Genes: WP_081946336.1

10. Diacylglycerol kinase (n-C12:0)
   1,2-Diacyl-sn-glycerol (didodecanoyl, n-C12:0) + ATP → ADP + H+ + 1,2-didodecanoyl-sn-glycerol 3-phosphate  (cytosol)
   Genes: EA26_RS09435

11. Acylphosphatase (C12:0)
   Dodecanoly-phosphate (n-C12:0) + H2O → Dodecanoate (n-C12:0) + 2 H+ + Phosphate  (cytosol)
   Genes: yccX

12. Acyl-(acyl carrier protein):phosphate acyltransferase (C14:0)
   H+ + Myristoyl-ACP (n-C14:0ACP) + Phosphate → Acyl carrier protein + Tetradecanoyl-phosphate (n-C14:0)  (cytosol)
   Genes: acpP and plsX

13. Acyl-phosphate:glycerol-3-phosphate acyltransferase (C14:0)
   Glycerol 3-phosphate + Tetradecanoyl-phosphate (n-C14:0) → 1-tetradecanoyl-sn-glycerol 3-phosphate + H+ + Phosphate  (cytosol)
   Genes: plsY

14. 1-tetradecanoyl-sn-glycerol 3-phosphate O-acyltransferase (n-C14:0), EC 2.3.1.51
   1-tetradecanoyl-sn-glycerol 3-phosphate + Myristoyl-ACP (n-C14:0ACP) → Acyl carrier protein + 1,2-ditetradecanoyl-sn-glycerol 3-phosphate  (cytosol)
   Genes: EA26_RS05175 or EA26_RS18755

15. CDP-diacylglycerol synthetase (n-C14:0), EC 2.7.7.41
   CTP + H+ + 1,2-ditetradecanoyl-sn-glycerol 3-phosphate → CDP-1,2-ditetradecanoylglycerol + Diphosphate  (cytosol)
   Genes: EA26_RS16820

16. Phosphatidylglycerol synthase (n-C14:0)
   CDP-1,2-ditetradecanoylglycerol + Glycerol 3-phosphate → CMP + H+ + Phosphatidylglycerophosphate (ditetradecanoyl, n-C14:0)  (cytosol)
   Genes: pgsA

17. Phosphatidylglycerol phosphate phosphatase (n-C14:0)
   H2O + Phosphatidylglycerophosphate (ditetradecanoyl, n-C14:0) → Phosphatidylglycerol (ditetradecanoyl, n-C14:0) + Phosphate  (cytosol)
   Genes: pgpA or WP_081946336.1

18. Phosphatidylserine syntase (n-C14:0)
   CDP-1,2-ditetradecanoylglycerol + L-Serine → CMP + H+ + Phosphatidylserine (ditetradecanoyl, n-C14:0)  (cytosol)
   Genes: pssA

19. Phosphatidylserine decarboxylase (n-C14:0)
   H+ + Phosphatidylserine (ditetradecanoyl, n-C14:0) → CO2 + Phosphatidylethanolamine (ditetradecanoyl, n-C14:0)  (cytosol)
   Genes: asd

20. Phosphatidate phosphatase (n-C14:0)
   H2O + 1,2-ditetradecanoyl-sn-glycerol 3-phosphate → 1,2-Diacyl-sn-glycerol (ditetradecanoyl, n-C14:0) + Phosphate  (cytosol)
   Genes: WP_081946336.1

21. Diacylglycerol kinase (n-C14:0)
   1,2-Diacyl-sn-glycerol (ditetradecanoyl, n-C14:0) + ATP → ADP + H+ + 1,2-ditetradecanoyl-sn-glycerol 3-phosphate  (cytosol)
   Genes: EA26_RS09435

22. Acylphosphatase (C14:0)
   H2O + Tetradecanoyl-phosphate (n-C14:0) → 2 H+ + Phosphate + Tetradecanoate (n-C14:0)  (cytosol)
   Genes: yccX

23. Acyl-(acyl carrier protein):phosphate acyltransferase (C14:1)
   H+ + Phosphate + Cis-tetradec-7-enoyl-[acyl-carrier protein] (n-C14:1) → Acyl carrier protein + Tetradecanoyl-phosphate (n-C14:1)  (cytosol)
   Genes: acpP and plsX

24. Acyl-phosphate:glycerol-3-phosphate acyltransferase (C14:1)
   Glycerol 3-phosphate + Tetradecanoyl-phosphate (n-C14:1) → 1-tetradec-7-enoyl-sn-glycerol 3-phosphate + H+ + Phosphate  (cytosol)
   Genes: plsY

25. 1-tetradec-7-enoyl-sn-glycerol 3-phosphate O-acyltransferase (n-C14:1), EC 2.3.1.51
   1-tetradec-7-enoyl-sn-glycerol 3-phosphate + Cis-tetradec-7-enoyl-[acyl-carrier protein] (n-C14:1) → Acyl carrier protein + 1,2-ditetradec-7-enoyl-sn-glycerol 3-phosphate  (cytosol)
   Genes: EA26_RS05175 or EA26_RS18755

26. CDP-diacylglycerol synthetase (n-C14:1), EC 2.7.7.41
   CTP + H+ + 1,2-ditetradec-7-enoyl-sn-glycerol 3-phosphate → CDP-1,2-ditetradec-7-enoylglycerol + Diphosphate  (cytosol)
   Genes: EA26_RS16820

27. Phosphatidylglycerol synthase (n-C14:1)
   CDP-1,2-ditetradec-7-enoylglycerol + Glycerol 3-phosphate → CMP + H+ + Phosphatidylglycerophosphate (ditetradec-7-enoyl, n-C14:1)  (cytosol)
   Genes: pgsA

28. Phosphatidylglycerol phosphate phosphatase (n-C14:1)
   H2O + Phosphatidylglycerophosphate (ditetradec-7-enoyl, n-C14:1) → Phosphatidylglycerol (ditetradec-7-enoyl, n-C14:1) + Phosphate  (cytosol)
   Genes: pgpA or WP_081946336.1

29. Phosphatidylserine syntase (n-C14:1)
   CDP-1,2-ditetradec-7-enoylglycerol + L-Serine → CMP + H+ + Phosphatidylserine (ditetradec-7-enoyl, n-C14:1)  (cytosol)
   Genes: pssA

30. Phosphatidylserine decarboxylase (n-C14:1)
   H+ + Phosphatidylserine (ditetradec-7-enoyl, n-C14:1) → CO2 + Phosphatidylethanolamine (ditetradec-7-enoyl, n-C14:1)  (cytosol)
   Genes: asd

31. Phosphatidate phosphatase (n-C14:1)
   H2O + 1,2-ditetradec-7-enoyl-sn-glycerol 3-phosphate → 1,2-Diacyl-sn-glycerol (ditetradec-7-enoyl, n-C14:1) + Phosphate  (cytosol)
   Genes: WP_081946336.1

32. Diacylglycerol kinase (n-C14:1)
   1,2-Diacyl-sn-glycerol (ditetradec-7-enoyl, n-C14:1) + ATP → ADP + H+ + 1,2-ditetradec-7-enoyl-sn-glycerol 3-phosphate  (cytosol)
   Genes: EA26_RS09435

33. Acylphosphatase (C14:1)
   H2O + Tetradecanoyl-phosphate (n-C14:1) → 2 H+ + Phosphate + Tetradecenoate (n-C14:1)  (cytosol)
   Genes: yccX

34. Acyl-(acyl carrier protein):phosphate acyltransferase (C16:0)
   H+ + Palmitoyl-ACP (n-C16:0ACP) + Phosphate → Acyl carrier protein + Hexadecanoyl-phosphate (n-C16:0)  (cytosol)
   Genes: acpP and plsX

35. Acyl-phosphate:glycerol-3-phosphate acyltransferase (C16:0)
   Glycerol 3-phosphate + Hexadecanoyl-phosphate (n-C16:0) → 1-hexadecanoyl-sn-glycerol 3-phosphate + H+ + Phosphate  (cytosol)
   Genes: plsY

36. 1-hexadecanoyl-sn-glycerol 3-phosphate O-acyltransferase (n-C16:0), EC 2.3.1.51
   1-hexadecanoyl-sn-glycerol 3-phosphate + Palmitoyl-ACP (n-C16:0ACP) → Acyl carrier protein + 1,2-dihexadecanoyl-sn-glycerol 3-phosphate  (cytosol)
   Genes: EA26_RS05175 or EA26_RS18755

37. CDP-diacylglycerol synthetase (n-C16:0), EC 2.7.7.41
   CTP + H+ + 1,2-dihexadecanoyl-sn-glycerol 3-phosphate → CDP-1,2-dihexadecanoylglycerol + Diphosphate  (cytosol)
   Genes: EA26_RS16820

38. Phosphatidylglycerol synthase (n-C16:0), EC 2.7.8.5
   CDP-1,2-dihexadecanoylglycerol + Glycerol 3-phosphate → CMP + H+ + Phosphatidylglycerophosphate (dihexadecanoyl, n-C16:0)  (cytosol)
   Genes: pgsA

39. Phosphatidylglycerol phosphate phosphatase (n-C16:0), EC 3.1.3.27
   H2O + Phosphatidylglycerophosphate (dihexadecanoyl, n-C16:0) → Phosphatidylglycerol (dihexadecanoyl, n-C16:0) + Phosphate  (cytosol)
   Genes: pgpA or WP_081946336.1

40. Phosphatidylserine syntase (n-C16:0), EC 2.7.8.8
   CDP-1,2-dihexadecanoylglycerol + L-Serine → CMP + H+ + Phosphatidylserine (dihexadecanoyl, n-C16:0)  (cytosol)
   Genes: pssA

41. Phosphatidylserine decarboxylase (n-C16:0), EC 4.1.1.65
   H+ + Phosphatidylserine (dihexadecanoyl, n-C16:0) → CO2 + Phosphatidylethanolamine (dihexadecanoyl, n-C16:0)  (cytosol)
   Genes: asd

42. Phosphatidate phosphatase (n-C16:0), EC 3.1.3.4
   H2O + 1,2-dihexadecanoyl-sn-glycerol 3-phosphate → 1,2-Diacyl-sn-glycerol (dihexadecanoyl, n-C16:0) + Phosphate  (cytosol)
   Genes: WP_081946336.1

43. Diacylglycerol kinase (n-C16:0), EC 2.7.1.107
   1,2-Diacyl-sn-glycerol (dihexadecanoyl, n-C16:0) + ATP → ADP + H+ + 1,2-dihexadecanoyl-sn-glycerol 3-phosphate  (cytosol)
   Genes: EA26_RS09435

44. Acylphosphatase (C16:0)
   H2O + Hexadecanoyl-phosphate (n-C16:0) → 2 H+ + Hexadecanoate (n-C16:0) + Phosphate  (cytosol)
   Genes: yccX

45. 2-acyl-glycerophospho-ethanolamine acyltransferase (n-C16:0), EC 2.3.1.40
   2-Acyl-sn-glycero-3-phosphoethanolamine (n-C16:0) + ATP + Hexadecanoate (n-C16:0) → AMP + Phosphatidylethanolamine (dihexadecanoyl, n-C16:0) + Diphosphate  (cytosol)
   Genes: EA26_RS12965

46. Acyl-(acyl carrier protein):phosphate acyltransferase (C16:1)
   H+ + Cis-hexadec-9-enoyl-[acyl-carrier protein] (n-C16:1) + Phosphate → Acyl carrier protein + Hexadecanoyl-phosphate (n-C16:1)  (cytosol)
   Genes: acpP and plsX

47. Acyl-phosphate:glycerol-3-phosphate acyltransferase (C16:1)
   Glycerol 3-phosphate + Hexadecanoyl-phosphate (n-C16:1) → 1-hexadec-9-enoyl-sn-glycerol 3-phosphate + H+ + Phosphate  (cytosol)
   Genes: plsY

48. 1-hexadec-7-enoyl-sn-glycerol 3-phosphate O-acyltransferase (n-C16:1), EC 2.3.1.51
   1-hexadec-9-enoyl-sn-glycerol 3-phosphate + Cis-hexadec-9-enoyl-[acyl-carrier protein] (n-C16:1) → Acyl carrier protein + 1,2-dihexadec-9-enoyl-sn-glycerol 3-phosphate  (cytosol)
   Genes: EA26_RS05175 or EA26_RS18755

49. CDP-diacylglycerol synthetase (n-C16:1), EC 2.7.7.41
   CTP + H+ + 1,2-dihexadec-9-enoyl-sn-glycerol 3-phosphate → CDP-1,2-dihexadec-9-enoylglycerol + Diphosphate  (cytosol)
   Genes: EA26_RS16820

50. Phosphatidylglycerol synthase (n-C16:1), EC 2.7.8.5
   CDP-1,2-dihexadec-9-enoylglycerol + Glycerol 3-phosphate → CMP + H+ + Phosphatidylglycerophosphate (dihexadec-9-enoyl, n-C16:1)  (cytosol)
   Genes: pgsA

51. Phosphatidylglycerol phosphate phosphatase (n-C16:1), EC 3.1.3.27
   H2O + Phosphatidylglycerophosphate (dihexadec-9-enoyl, n-C16:1) → Phosphatidylglycerol (dihexadec-9-enoyl, n-C16:1) + Phosphate  (cytosol)
   Genes: pgpA or WP_081946336.1

52. Phosphatidylserine syntase (n-C16:1), EC 2.7.8.8
   CDP-1,2-dihexadec-9-enoylglycerol + L-Serine → CMP + H+ + Phosphatidylserine (dihexadec-9-enoyl, n-C16:1)  (cytosol)
   Genes: pssA

53. Phosphatidylserine decarboxylase (n-C16:1), EC 4.1.1.65
   H+ + Phosphatidylserine (dihexadec-9-enoyl, n-C16:1) → CO2 + Phosphatidylethanolamine (dihexadec-9enoyl, n-C16:1)  (cytosol)
   Genes: asd

54. Phosphatidate phosphatase (n-C16:1)
   H2O + 1,2-dihexadec-9-enoyl-sn-glycerol 3-phosphate → 1,2-Diacyl-sn-glycerol (dihexadec-9-enoyl, n-C16:1) + Phosphate  (cytosol)
   Genes: WP_081946336.1

55. Diacylglycerol kinase (n-C16:1)
   1,2-Diacyl-sn-glycerol (dihexadec-9-enoyl, n-C16:1) + ATP → ADP + H+ + 1,2-dihexadec-9-enoyl-sn-glycerol 3-phosphate  (cytosol)
   Genes: EA26_RS09435

56. Acylphosphatase (C16:1)
   H2O + Hexadecanoyl-phosphate (n-C16:1) → 2 H+ + Hexadecenoate (n-C16:1) + Phosphate  (cytosol)
   Genes: yccX

57. 2-acyl-glycerophospho-glycerol acyltransferase (n-C16:1)
   2-Acyl-sn-glycero-3-phosphoglycerol (n-C16:1) + ATP + Hexadecenoate (n-C16:1) → AMP + Phosphatidylglycerol (dihexadec-9-enoyl, n-C16:1) + Diphosphate  (cytosol)
   Genes: EA26_RS12965

58. Acyl-(acyl carrier protein):phosphate acyltransferase (C18:0)
   H+ + Octadecanoyl-ACP (n-C18:0ACP) + Phosphate → Acyl carrier protein + Octadecanoyl-phosphate (n-C18:0)  (cytosol)
   Genes: acpP and plsX

59. Acyl-phosphate:glycerol-3-phosphate acyltransferase (C18:0)
   Glycerol 3-phosphate + Octadecanoyl-phosphate (n-C18:0) → 1-octadecanoyl-sn-glycerol 3-phosphate + H+ + Phosphate  (cytosol)
   Genes: plsY

60. 1-octadecanoyl-sn-glycerol 3-phosphate O-acyltransferase (n-C18:0), EC 2.3.1.51
   1-octadecanoyl-sn-glycerol 3-phosphate + Octadecanoyl-ACP (n-C18:0ACP) → Acyl carrier protein + 1,2-dioctadecanoyl-sn-glycerol 3-phosphate  (cytosol)
   Genes: EA26_RS05175 or EA26_RS18755

61. CDP-diacylglycerol synthetase (n-C18:0), EC 2.7.7.41
   CTP + H+ + 1,2-dioctadecanoyl-sn-glycerol 3-phosphate → CDP-1,2-dioctadecanoylglycerol + Diphosphate  (cytosol)
   Genes: EA26_RS16820

62. Phosphatidylglycerol synthase (n-C18:0), EC 2.7.8.5
   CDP-1,2-dioctadecanoylglycerol + Glycerol 3-phosphate → CMP + H+ + Phosphatidylglycerophosphate (dioctadecanoyl, n-C18:0)  (cytosol)
   Genes: pgsA

63. Phosphatidylglycerol phosphate phosphatase (n-C18:0), EC 3.1.3.27
   H2O + Phosphatidylglycerophosphate (dioctadecanoyl, n-C18:0) → Phosphatidylglycerol (dioctadecanoyl, n-C18:0) + Phosphate  (cytosol)
   Genes: pgpA or WP_081946336.1

64. Phosphatidylserine syntase (n-C18:0), EC 2.7.8.8
   CDP-1,2-dioctadecanoylglycerol + L-Serine → CMP + H+ + Phosphatidylserine (dioctadecanoyl, n-C18:0)  (cytosol)
   Genes: pssA

65. Phosphatidylserine decarboxylase (n-C18:0), EC 4.1.1.65
   H+ + Phosphatidylserine (dioctadecanoyl, n-C18:0) → CO2 + Phosphatidylethanolamine (dioctadecanoyl, n-C18:0)  (cytosol)
   Genes: asd

66. Phosphatidate phosphatase (n-C18:0)
   H2O + 1,2-dioctadecanoyl-sn-glycerol 3-phosphate → 1,2-Diacyl-sn-glycerol (dioctadecanoyl, n-C18:0) + Phosphate  (cytosol)
   Genes: WP_081946336.1

67. Diacylglycerol kinase (n-C18:0)
   1,2-Diacyl-sn-glycerol (dioctadecanoyl, n-C18:0) + ATP → ADP + H+ + 1,2-dioctadecanoyl-sn-glycerol 3-phosphate  (cytosol)
   Genes: EA26_RS09435

68. Acylphosphatase (C18:0)
   H2O + Octadecanoyl-phosphate (n-C18:0) → 2 H+ + Octadecanoate (n-C18:0) + Phosphate  (cytosol)
   Genes: yccX

69. 2-acyl-glycerophospho-ethanolamine acyltransferase (n-C18:0), EC 2.3.1.40
   2-Acyl-sn-glycero-3-phosphoethanolamine (n-C18:0) + ATP + Octadecanoate (n-C18:0) → AMP + Phosphatidylethanolamine (dioctadecanoyl, n-C18:0) + Diphosphate  (cytosol)
   Genes: EA26_RS12965

70. Acyl-(acyl carrier protein):phosphate acyltransferase (C18:1)
   H+ + Cis-octadec-11-enoyl-[acyl-carrier protein] (n-C18:1) + Phosphate → Acyl carrier protein + Octadecanoyl-phosphate (n-C18:1)  (cytosol)
   Genes: acpP and plsX

71. Acyl-phosphate:glycerol-3-phosphate acyltransferase (C18:1)
   Glycerol 3-phosphate + Octadecanoyl-phosphate (n-C18:1) → 1-octadec-11-enoyl-sn-glycerol 3-phosphate + H+ + Phosphate  (cytosol)
   Genes: plsY

72. 1-octadec-7-enoyl-sn-glycerol 3-phosphate O-acyltransferase (n-C18:1), EC 2.3.1.51
   1-octadec-11-enoyl-sn-glycerol 3-phosphate + Cis-octadec-11-enoyl-[acyl-carrier protein] (n-C18:1) → Acyl carrier protein + 1,2-dioctadec-11-enoyl-sn-glycerol 3-phosphate  (cytosol)
   Genes: EA26_RS05175 or EA26_RS18755

73. CDP-diacylglycerol synthetase (n-C18:1), EC 2.7.7.41
   CTP + H+ + 1,2-dioctadec-11-enoyl-sn-glycerol 3-phosphate → CDP-1,2-dioctadec-11-enoylglycerol + Diphosphate  (cytosol)
   Genes: EA26_RS16820

74. Phosphatidylglycerol synthase (n-C18:1), EC 2.7.8.5
   CDP-1,2-dioctadec-11-enoylglycerol + Glycerol 3-phosphate → CMP + H+ + Phosphatidylglycerophosphate (dioctadec-11-enoyl, n-C18:1)  (cytosol)
   Genes: pgsA

75. Phosphatidylglycerol phosphate phosphatase (n-C18:1), EC 3.1.3.27
   H2O + Phosphatidylglycerophosphate (dioctadec-11-enoyl, n-C18:1) → Phosphatidylglycerol (dioctadec-11-enoyl, n-C18:1) + Phosphate  (cytosol)
   Genes: pgpA or WP_081946336.1

76. Phosphatidylserine syntase (n-C18:1), EC 2.7.8.8
   CDP-1,2-dioctadec-11-enoylglycerol + L-Serine → CMP + H+ + Phosphatidylserine (dioctadec-11-enoyl, n-C18:1)  (cytosol)
   Genes: pssA

77. Phosphatidylserine decarboxylase (n-C18:1), EC 4.1.1.65
   H+ + Phosphatidylserine (dioctadec-11-enoyl, n-C18:1) → CO2 + Phosphatidylethanolamine (dioctadec-11-enoyl, n-C18:1)  (cytosol)
   Genes: asd

78. Phosphatidate phosphatase (n-C18:1)
   H2O + 1,2-dioctadec-11-enoyl-sn-glycerol 3-phosphate → 1,2-Diacyl-sn-glycerol (dioctadec-11-enoyl, n-C18:1) + Phosphate  (cytosol)
   Genes: WP_081946336.1

79. Diacylglycerol kinase (n-C18:1)
   1,2-Diacyl-sn-glycerol (dioctadec-11-enoyl, n-C18:1) + ATP → ADP + H+ + 1,2-dioctadec-11-enoyl-sn-glycerol 3-phosphate  (cytosol)
   Genes: EA26_RS09435

80. Acylphosphatase (C18:1)
   H2O + Octadecanoyl-phosphate (n-C18:1) → 2 H+ + Octadecenoate (n-C18:1) + Phosphate  (cytosol)
   Genes: yccX

81. Glycerophosphodiester phosphodiesterase (Glycerophosphocholine), EC 3.1.4.46
   Sn-Glycero-3-phosphocholine + H2O → Choline + Glycerol 3-phosphate + H+  (cytosol)
   Genes: EA26_RS07920 or glpQ

82. Glycerol-3-phosphate acyltransferase (C12:0), EC 2.3.1.15
   Dodecanoyl-ACP (n-C12:0ACP) + Glycerol 3-phosphate → 1-dodecanoyl-sn-glycerol 3-phosphate + Acyl carrier protein  (cytosol)
   Genes: plsB or (plsB and acpP)

83. Glycerol-3-phosphate acyltransferase (C14:0), EC 2.3.1.15
   Glycerol 3-phosphate + Myristoyl-ACP (n-C14:0ACP) → 1-tetradecanoyl-sn-glycerol 3-phosphate + Acyl carrier protein  (cytosol)
   Genes: plsB or (plsB and acpP)

84. Glycerol-3-phosphate acyltransferase (C14:1), EC 2.3.1.15
   Glycerol 3-phosphate + Cis-tetradec-7-enoyl-[acyl-carrier protein] (n-C14:1) → 1-tetradec-7-enoyl-sn-glycerol 3-phosphate + Acyl carrier protein  (cytosol)
   Genes: plsB or (plsB and acpP)

85. Glycerol-3-phosphate acyltransferase (C16:0), EC 2.3.1.15
   Glycerol 3-phosphate + Palmitoyl-ACP (n-C16:0ACP) → 1-hexadecanoyl-sn-glycerol 3-phosphate + Acyl carrier protein  (cytosol)
   Genes: plsB or (plsB and acpP)

86. Glycerol-3-phosphate acyltransferase (C16:1), EC 2.3.1.15
   Glycerol 3-phosphate + Cis-hexadec-9-enoyl-[acyl-carrier protein] (n-C16:1) → 1-hexadec-9-enoyl-sn-glycerol 3-phosphate + Acyl carrier protein  (cytosol)
   Genes: plsB or (plsB and acpP)

87. Glycerol-3-phosphate acyltransferase (C18:0), EC 2.3.1.15
   Glycerol 3-phosphate + Octadecanoyl-ACP (n-C18:0ACP) → 1-octadecanoyl-sn-glycerol 3-phosphate + Acyl carrier protein  (cytosol)
   Genes: plsB or (plsB and acpP)

88. Glycerol-3-phosphate acyltransferase (C18:1), EC 2.3.1.15
   Glycerol 3-phosphate + Cis-octadec-11-enoyl-[acyl-carrier protein] (n-C18:1) → 1-octadec-11-enoyl-sn-glycerol 3-phosphate + Acyl carrier protein  (cytosol)
   Genes: plsB or (plsB and acpP)

89. Glycerol-3-phosphate dehydrogenase (NAD), EC 1.1.1.94
   Glycerol 3-phosphate + NAD+ ⇌ Dihydroxyacetone phosphate + H+ + NADH  (cytosol)
   Genes: lhgD

90. Glycerol-3-phosphate dehydrogenase (NADP), EC 1.1.1.94
   Dihydroxyacetone phosphate + H+ + NADPH → Glycerol 3-phosphate + NADP+  (cytosol)
   Genes: gpsA

91. Glycerophosphodiester phosphodiesterase (Glycerophosphocholine), EC 3.1.4.46
   Sn-Glycero-3-phosphocholine + H2O → Choline + Glycerol 3-phosphate + H+  (periplasm)
   Genes: glpQ

92. Glycerophosphodiester phosphodiesterase (Glycerophosphoserine), EC 3.1.4.46
   Glycerophosphoserine + H2O → Glycerol 3-phosphate + H+ + L-Serine  (cytosol)
   Genes: EA26_RS07920 or glpQ

93. Glycerophosphodiester phosphodiesterase (Glycerophosphoserine), EC 3.1.4.46
   Glycerophosphoserine + H2O → Glycerol 3-phosphate + H+ + L-Serine  (periplasm)
   Genes: glpQ

94. Glycerophosphodiester phosphodiesterase (Glycerophosphoglycerol), EC 3.1.4.46
   Glycerophosphoglycerol + H2O → Glycerol + Glycerol 3-phosphate + H+  (periplasm)
   Genes: glpQ

95. Cardiolipin synthase (periplasmic, n-C12:0)
   2 Phosphatidylglycerol (didodecanoyl, n-C12:0) ⇌ Cardiolipin (tetradodecanoyl, n-C12:0) + Glycerol  (periplasm)
   Genes: cls

96. Cardiolipin hydrolase (periplasm, n-C12:0)
   Cardiolipin (tetradodecanoyl, n-C12:0) + H2O → H+ + 1,2-didodecanoyl-sn-glycerol 3-phosphate + Phosphatidylglycerol (didodecanoyl, n-C12:0)  (periplasm)

97. Phospholipase A2 (phosphatidate, n-C12:0) (periplasm), EC 3.1.1.4
   H2O + 1,2-didodecanoyl-sn-glycerol 3-phosphate → 1-dodecanoyl-sn-glycerol 3-phosphate + Dodecanoate (n-C12:0) + H+  (periplasm)

98. Lysophospholipase L1 (2-acylglycerophosphotidate, n-C12:0) (periplasm), EC 3.1.1.5
   1-dodecanoyl-sn-glycerol 3-phosphate + H2O → Dodecanoate (n-C12:0) + Glycerol 3-phosphate + H+  (periplasm)
   Genes: tesA

99. Cardiolipin synthase (periplasmic, n-C14:0)
   2 Phosphatidylglycerol (ditetradecanoyl, n-C14:0) ⇌ Cardiolipin (tetratetradecanoyl, n-C14:0) + Glycerol  (periplasm)
   Genes: cls

100. Cardiolipin hydrolase (periplasm, n-C14:0)
   Cardiolipin (tetratetradecanoyl, n-C14:0) + H2O → H+ + 1,2-ditetradecanoyl-sn-glycerol 3-phosphate + Phosphatidylglycerol (ditetradecanoyl, n-C14:0)  (periplasm)

101. Phospholipase A2 (phosphatidate, n-C14:0) (periplasm), EC 3.1.1.4
   H2O + 1,2-ditetradecanoyl-sn-glycerol 3-phosphate → 1-tetradecanoyl-sn-glycerol 3-phosphate + H+ + Tetradecanoate (n-C14:0)  (periplasm)

102. Lysophospholipase L1 (2-acylglycerophosphotidate, n-C14:0) (periplasm), EC 3.1.1.5
   1-tetradecanoyl-sn-glycerol 3-phosphate + H2O → Glycerol 3-phosphate + H+ + Tetradecanoate (n-C14:0)  (periplasm)
   Genes: tesA

103. Cardiolipin synthase (periplasmic, n-C14:1)
   2 Phosphatidylglycerol (ditetradec-7-enoyl, n-C14:1) ⇌ Cardiolipin (tetratetradec-7-enoyl, n-C14:1) + Glycerol  (periplasm)
   Genes: cls

104. Cardiolipin hydrolase (periplasm, n-C14:1)
   Cardiolipin (tetratetradec-7-enoyl, n-C14:1) + H2O → H+ + 1,2-ditetradec-7-enoyl-sn-glycerol 3-phosphate + Phosphatidylglycerol (ditetradec-7-enoyl, n-C14:1)  (periplasm)

105. Phospholipase A2 (phosphatidate, n-C14:1) (periplasm), EC 3.1.1.4
   H2O + 1,2-ditetradec-7-enoyl-sn-glycerol 3-phosphate → 1-tetradec-7-enoyl-sn-glycerol 3-phosphate + H+ + Tetradecenoate (n-C14:1)  (periplasm)

106. Lysophospholipase L1 (2-acylglycerophosphotidate, n-C14:1) (periplasm), EC 3.1.1.5
   1-tetradec-7-enoyl-sn-glycerol 3-phosphate + H2O → Glycerol 3-phosphate + H+ + Tetradecenoate (n-C14:1)  (periplasm)
   Genes: tesA

107. Cardiolipin synthase (periplasmic, n-C16:0)
   2 Phosphatidylglycerol (dihexadecanoyl, n-C16:0) ⇌ Cardiolipin (tetrahexadecanoyl, n-C16:0) + Glycerol  (periplasm)
   Genes: cls

108. Cardiolipin hydrolase (periplasm, n-C16:0)
   Cardiolipin (tetrahexadecanoyl, n-C16:0) + H2O → H+ + 1,2-dihexadecanoyl-sn-glycerol 3-phosphate + Phosphatidylglycerol (dihexadecanoyl, n-C16:0)  (periplasm)

109. Phospholipase A2 (phosphatidate, n-C16:0) (periplasm), EC 3.1.1.4
   H2O + 1,2-dihexadecanoyl-sn-glycerol 3-phosphate → 1-hexadecanoyl-sn-glycerol 3-phosphate + H+ + Hexadecanoate (n-C16:0)  (periplasm)

110. Lysophospholipase L1 (2-acylglycerophosphotidate, n-C16:0) (periplasm), EC 3.1.1.5
   1-hexadecanoyl-sn-glycerol 3-phosphate + H2O → Glycerol 3-phosphate + H+ + Hexadecanoate (n-C16:0)  (periplasm)
   Genes: tesA

111. Cardiolipin synthase (periplasmic, n-C16:1)
   2 Phosphatidylglycerol (dihexadec-9-enoyl, n-C16:1) ⇌ Cardiolipin (tetrahexadec-9-enoyl, n-C16:1) + Glycerol  (periplasm)
   Genes: cls

112. Cardiolipin hydrolase (periplasm, n-C16:1)
   Cardiolipin (tetrahexadec-9-enoyl, n-C16:1) + H2O → H+ + 1,2-dihexadec-9-enoyl-sn-glycerol 3-phosphate + Phosphatidylglycerol (dihexadec-9-enoyl, n-C16:1)  (periplasm)

113. Phosphatidate phosphatase (periplasmic, n-C16:1)
   H2O + 1,2-dihexadec-9-enoyl-sn-glycerol 3-phosphate → 1,2-Diacyl-sn-glycerol (dihexadec-9-enoyl, n-C16:1) + Phosphate  (periplasm)
   Genes: WP_081946336.1

114. Phospholipase A1 (phosphatidylglycerol, n-C16:1) (periplasm)
   H2O + Phosphatidylglycerol (dihexadec-9-enoyl, n-C16:1) → 2-Acyl-sn-glycero-3-phosphoglycerol (n-C16:1) + H+ + Hexadecenoate (n-C16:1)  (periplasm)

115. Cardiolipin synthase (periplasmic, n-C18:0)
   2 Phosphatidylglycerol (dioctadecanoyl, n-C18:0) ⇌ Cardiolipin (tetraoctadecanoyl, n-C18:0) + Glycerol  (periplasm)
   Genes: cls

116. Cardiolipin hydrolase (periplasm, n-C18:0)
   Cardiolipin (tetraoctadecanoyl, n-C18:0) + H2O → H+ + 1,2-dioctadecanoyl-sn-glycerol 3-phosphate + Phosphatidylglycerol (dioctadecanoyl, n-C18:0)  (periplasm)

117. Phospholipase A2 (phosphatidate, n-C18:0) (periplasm), EC 3.1.1.4
   H2O + 1,2-dioctadecanoyl-sn-glycerol 3-phosphate → 1-octadecanoyl-sn-glycerol 3-phosphate + H+ + Octadecanoate (n-C18:0)  (periplasm)

118. Lysophospholipase L1 (2-acylglycerophosphotidate, n-C18:0) (periplasm), EC 3.1.1.5
   1-octadecanoyl-sn-glycerol 3-phosphate + H2O → Glycerol 3-phosphate + H+ + Octadecanoate (n-C18:0)  (periplasm)
   Genes: tesA

119. Cardiolipin synthase (periplasmic, n-C18:1)
   2 Phosphatidylglycerol (dioctadec-11-enoyl, n-C18:1) ⇌ Cardiolipin (tetraoctadec-11-enoyl, n-C18:1) + Glycerol  (periplasm)
   Genes: cls

120. Cardiolipin hydrolase (periplasm, n-C18:1)
   Cardiolipin (tetraoctadec-11-enoyl, n-C18:1) + H2O → H+ + 1,2-dioctadec-11-enoyl-sn-glycerol 3-phosphate + Phosphatidylglycerol (dioctadec-11-enoyl, n-C18:1)  (periplasm)

121. Phosphatidate phosphatase (periplasmic, n-C18:1)
   H2O + 1,2-dioctadec-11-enoyl-sn-glycerol 3-phosphate → 1,2-Diacyl-sn-glycerol (dioctadec-11-enoyl, n-C18:1) + Phosphate  (periplasm)
   Genes: WP_081946336.1

122. Phospholipase A2 (phosphatidate, n-C18:1) (periplasm)
   H2O + 1,2-dioctadec-11-enoyl-sn-glycerol 3-phosphate → 1-octadec-11-enoyl-sn-glycerol 3-phosphate + H+ + Octadecenoate (n-C18:1)  (periplasm)

123. Lysophospholipase L1 (2-acylglycerophosphotidate, n-C18:1) (periplasm)
   1-octadec-11-enoyl-sn-glycerol 3-phosphate + H2O → Glycerol 3-phosphate + H+ + Octadecenoate (n-C18:1)  (periplasm)
   Genes: tesA

124. Glycerophosphodiester phosphodiesterase (Glycerophosphoinositol), EC 3.1.4.44
   Sn-Glycero-3-phospho-1-inositol + H2O → Glycerol 3-phosphate + H+ + Myo-Inositol  (cytosol)
   Genes: EA26_RS07920 or glpQ

125. Glycerophosphodiester phosphodiesterase (Glycerophosphoinositol), EC 3.1.4.44
   Sn-Glycero-3-phospho-1-inositol + H2O → Glycerol 3-phosphate + H+ + Myo-Inositol  (periplasm)
   Genes: glpQ

126. Lysophospholipase L2 (2-acylglycerophosphoethanolamine, n-C16:0), EC 3.1.1.5
   2-Acyl-sn-glycero-3-phosphoethanolamine (n-C16:0) + H2O → Sn-Glycero-3-phosphoethanolamine + H+ + Hexadecanoate (n-C16:0)  (cytosol)
   Genes: EA26_RS00195

127. Glycerophosphodiester phosphodiesterase (Glycerophosphoethanolamine), EC 3.1.4.46
   Sn-Glycero-3-phosphoethanolamine + H2O → Ethanolamine + Glycerol 3-phosphate + H+  (cytosol)
   Genes: EA26_RS07920 or glpQ

128. Lysophospholipase L2 (2-acylglycerophosphoethanolamine, n-C18:0), EC 3.1.1.5
   2-Acyl-sn-glycero-3-phosphoethanolamine (n-C18:0) + H2O → Sn-Glycero-3-phosphoethanolamine + H+ + Octadecanoate (n-C18:0)  (cytosol)
   Genes: EA26_RS00195

129. Lysophospholipase L2 (2-acylglycerophosphoglycerol, n-C16:1)
   2-Acyl-sn-glycero-3-phosphoglycerol (n-C16:1) + H2O → Glycerophosphoglycerol + H+ + Hexadecenoate (n-C16:1)  (cytosol)
   Genes: EA26_RS00195

130. Glycerophosphodiester phosphodiesterase (Glycerophosphoglycerol), EC 3.1.4.46
   Glycerophosphoglycerol + H2O → Glycerol + Glycerol 3-phosphate + H+  (cytosol)
   Genes: EA26_RS07920 or glpQ

131. Phosphatidylglycerol phosphate phosphatase (periplasm, n-C14:0), EC 3.1.3.27
   H2O + Phosphatidylglycerophosphate (didodecanoyl, n-C12:0) → Phosphatidylglycerol (didodecanoyl, n-C12:0) + Phosphate  (periplasm)
   Genes: pgpA or WP_081946336.1

132. Phosphatidylglycerol phosphate phosphatase (periplasm, n-C14:0)
   H2O + Phosphatidylglycerophosphate (ditetradecanoyl, n-C14:0) → Phosphatidylglycerol (ditetradecanoyl, n-C14:0) + Phosphate  (periplasm)
   Genes: pgpA or WP_081946336.1

133. Phosphatidylglycerol phosphate phosphatase (periplasm, n-C14:1)
   H2O + Phosphatidylglycerophosphate (ditetradec-7-enoyl, n-C14:1) → Phosphatidylglycerol (ditetradec-7-enoyl, n-C14:1) + Phosphate  (periplasm)
   Genes: pgpA or WP_081946336.1

134. Phosphatidylglycerol phosphate phosphatase (periplasm, n-C16:0), EC 3.1.3.27
   H2O + Phosphatidylglycerophosphate (dihexadecanoyl, n-C16:0) → Phosphatidylglycerol (dihexadecanoyl, n-C16:0) + Phosphate  (periplasm)
   Genes: pgpA or WP_081946336.1

135. Phosphatidylglycerol phosphate phosphatase (periplasm, n-C16:1), EC 3.1.3.27
   H2O + Phosphatidylglycerophosphate (dihexadec-9-enoyl, n-C16:1) → Phosphatidylglycerol (dihexadec-9-enoyl, n-C16:1) + Phosphate  (periplasm)
   Genes: pgpA or WP_081946336.1

136. Phosphatidylglycerol phosphate phosphatase (periplasm, n-C18:0), EC 3.1.3.27
   H2O + Phosphatidylglycerophosphate (dioctadecanoyl, n-C18:0) → Phosphatidylglycerol (dioctadecanoyl, n-C18:0) + Phosphate  (periplasm)
   Genes: pgpA or WP_081946336.1

137. Phosphatidylglycerol phosphate phosphatase (periplasm, n-C18:1), EC 3.1.3.27
   H2O + Phosphatidylglycerophosphate (dioctadec-11-enoyl, n-C18:1) → Phosphatidylglycerol (dioctadec-11-enoyl, n-C18:1) + Phosphate  (periplasm)
   Genes: pgpA or WP_081946336.1

138. Phospholipase A2 (phosphatidylethanolamine, n-C12:0) (periplasm)
   H2O + Phosphatidylethanolamine (didodecanoyl, n-C12:0) → 1-Acyl-sn-glycero-3-phosphoethanolamine (n-C12:0) + Dodecanoate (n-C12:0) + H+  (periplasm)

139. Lysophospholipase L1 (2-acylglycerophosphoethanolamine, n-C12:0) (periplasm)
   1-Acyl-sn-glycero-3-phosphoethanolamine (n-C12:0) + H2O → Dodecanoate (n-C12:0) + Sn-Glycero-3-phosphoethanolamine + H+  (periplasm)
   Genes: tesA

140. Glycerophosphodiester phosphodiesterase (Glycerophosphoethanolamine), EC 3.1.4.46
   Sn-Glycero-3-phosphoethanolamine + H2O → Ethanolamine + Glycerol 3-phosphate + H+  (periplasm)
   Genes: glpQ

141. Phospholipase A2 (phosphatidylethanolamine, n-C14:0) (periplasm)
   H2O + Phosphatidylethanolamine (ditetradecanoyl, n-C14:0) → 1-Acyl-sn-glycero-3-phosphoethanolamine (n-C14:0) + H+ + Tetradecanoate (n-C14:0)  (periplasm)

142. Lysophospholipase L1 (2-acylglycerophosphoethanolamine, n-C14:0) (periplasm)
   1-Acyl-sn-glycero-3-phosphoethanolamine (n-C14:0) + H2O → Sn-Glycero-3-phosphoethanolamine + H+ + Tetradecanoate (n-C14:0)  (periplasm)
   Genes: tesA

143. Phospholipase A2 (phosphatidylethanolamine, n-C14:1) (periplasm)
   H2O + Phosphatidylethanolamine (ditetradec-7-enoyl, n-C14:1) → 1-Acyl-sn-glycero-3-phosphoethanolamine (n-C14:1) + H+ + Tetradecenoate (n-C14:1)  (periplasm)

144. Lysophospholipase L1 (2-acylglycerophosphoethanolamine, n-C14:1) (periplasm)
   1-Acyl-sn-glycero-3-phosphoethanolamine (n-C14:1) + H2O → Sn-Glycero-3-phosphoethanolamine + H+ + Tetradecenoate (n-C14:1)  (periplasm)
   Genes: tesA

145. Phospholipase A2 (phosphatidylethanolamine, n-C16:0) (periplasm)
   H2O + Phosphatidylethanolamine (dihexadecanoyl, n-C16:0) → 1-Acyl-sn-glycero-3-phosphoethanolamine (n-C16:0) + H+ + Hexadecanoate (n-C16:0)  (periplasm)

146. Lysophospholipase L1 (2-acylglycerophosphoethanolamine, n-C16:0) (periplasm)
   1-Acyl-sn-glycero-3-phosphoethanolamine (n-C16:0) + H2O → Sn-Glycero-3-phosphoethanolamine + H+ + Hexadecanoate (n-C16:0)  (periplasm)
   Genes: tesA

147. Phospholipase A2 (phosphatidylethanolamine, n-C18:0) (periplasm)
   H2O + Phosphatidylethanolamine (dioctadecanoyl, n-C18:0) → 1-Acyl-sn-glycero-3-phosphoethanolamine (n-C18:0) + H+ + Octadecanoate (n-C18:0)  (periplasm)

148. Lysophospholipase L1 (2-acylglycerophosphoethanolamine, n-C18:0) (periplasm)
   1-Acyl-sn-glycero-3-phosphoethanolamine (n-C18:0) + H2O → Sn-Glycero-3-phosphoethanolamine + H+ + Octadecanoate (n-C18:0)  (periplasm)
   Genes: tesA